L-alanine degradation via dehydrogenase pathway in Herbidospora galbida

Class: Amino-acid degradation. Proteins placed by automatic annotation (unreviewed entries).

Sub-pathway: NH(3) and pyruvate from L-alanine
Step 1 of 1: alanine dehydrogenase (EC 1.4.1.1). Genes: ald (FDA94_21540, A0A4U3MD99)
  L-alanine + NAD(+) + H2O = pyruvate + NH4(+) + NADH + H(+) [RHEA:18405]
